# Fatty acid biosynthesis - Candidatus Pelagibacter sp. IMCC9063
KEGG pathway pel00061
Organism: Candidatus Pelagibacter sp. IMCC9063 (Prokaryotes > Bacteria > Alphaproteobacteria > Pelagibacter)
Genes are placed on KEGG's reference pathway by orthology. The organism may not use every step.
Class: Metabolism > Lipid metabolism

Fatty acid biosynthesis, elongation (module M00083, complete in this genome)
1. Acetyl-[acyl-carrier protein] + Malonyl-[acyl-carrier protein] => Acetoacetyl-[acp]. Acetyl-[acyl-carrier protein] + Malonyl-[acyl-carrier protein] <=> Acetoacetyl-[acp] + CO2 + Acyl-carrier protein (R04355, EC 2.3.1.41). Catalysed by 3-oxoacyl-[acyl-carrier-protein] synthase I: SAR11G3_00334.
2. Acetoacetyl-[acp] <=> (3R)-3-Hydroxybutanoyl-[acyl-carrier protein]. (3R)-3-Hydroxybutanoyl-[acyl-carrier protein] + NADP+ <=> Acetoacetyl-[acp] + NADPH + H+ (R04533, EC 1.1.1.100). Catalysed by 3-oxoacyl-[acyl-carrier protein] reductase: SAR11G3_00815, SAR11G3_00825, SAR11G3_00933.
3. (3R)-3-Hydroxybutanoyl-[acyl-carrier protein] <=> But-2-enoyl-[acyl-carrier protein]. (3R)-3-Hydroxybutanoyl-[acyl-carrier protein] <=> But-2-enoyl-[acyl-carrier protein] + H2O (R04428, EC 4.2.1.59). Catalysed by 3-hydroxyacyl-[acyl-carrier protein] dehydratase / trans-2-decenoyl-[acyl-carrier protein] isomerase: SAR11G3_00333; 3-hydroxyacyl-[acyl-carrier-protein] dehydratase: SAR11G3_01042.
4. But-2-enoyl-[acyl-carrier protein] <=> Butyryl-[acp]. Butyryl-[acp] + NAD+ <=> But-2-enoyl-[acyl-carrier protein] + NADH + H+ (R04429, EC 1.3.1.9). Catalysed by enoyl-[acyl-carrier protein] reductase I: SAR11G3_00335. Alternatively: Butyryl-[acp] + NADP+ <=> But-2-enoyl-[acyl-carrier protein] + NADPH + H+ (R04430, EC 1.3.1.10). Catalysed by enoyl-[acyl-carrier protein] reductase I: SAR11G3_00335.
5. Butyryl-[acp] + Malonyl-[acyl-carrier protein] => 3-Oxohexanoyl-[acp]. Butyryl-[acp] + Malonyl-[acyl-carrier protein] <=> 3-Oxohexanoyl-[acp] + CO2 + Acyl-carrier protein (R04952, EC 2.3.1.41). Catalysed by 3-oxoacyl-[acyl-carrier-protein] synthase I: SAR11G3_00334.
6. 3-Oxohexanoyl-[acp] <=> (3R)-3-Hydroxyhexanoyl-[acyl-carrier protein]. (3R)-3-Hydroxyhexanoyl-[acyl-carrier protein] + NADP+ <=> 3-Oxohexanoyl-[acp] + NADPH + H+ (R04953, EC 1.1.1.100). Catalysed by 3-oxoacyl-[acyl-carrier protein] reductase: SAR11G3_00815, SAR11G3_00825, SAR11G3_00933.
7. (3R)-3-Hydroxyhexanoyl-[acyl-carrier protein] <=> trans-Hex-2-enoyl-[acp]. (3R)-3-Hydroxyhexanoyl-[acyl-carrier protein] <=> trans-Hex-2-enoyl-[acp] + H2O (R04954, EC 4.2.1.59). Catalysed by 3-hydroxyacyl-[acyl-carrier protein] dehydratase / trans-2-decenoyl-[acyl-carrier protein] isomerase: SAR11G3_00333; 3-hydroxyacyl-[acyl-carrier-protein] dehydratase: SAR11G3_01042.
8. trans-Hex-2-enoyl-[acp] <=> Hexanoyl-[acp]. Hexanoyl-[acp] + NAD+ <=> trans-Hex-2-enoyl-[acp] + NADH + H+ (R04955, EC 1.3.1.9). Catalysed by enoyl-[acyl-carrier protein] reductase I: SAR11G3_00335. Alternatively: Hexanoyl-[acp] + NADP+ <=> trans-Hex-2-enoyl-[acp] + NADPH + H+ (R04956, EC 1.3.1.10). Catalysed by enoyl-[acyl-carrier protein] reductase I: SAR11G3_00335.
9. Hexanoyl-[acp] + Malonyl-[acyl-carrier protein] => 3-Oxooctanoyl-[acp]. Hexanoyl-[acp] + Malonyl-[acyl-carrier protein] <=> 3-Oxooctanoyl-[acp] + CO2 + Acyl-carrier protein (R04957, EC 2.3.1.41). Catalysed by 3-oxoacyl-[acyl-carrier-protein] synthase I: SAR11G3_00334.
10. 3-Oxooctanoyl-[acp] <=> (3R)-3-Hydroxyoctanoyl-[acyl-carrier protein]. (3R)-3-Hydroxyoctanoyl-[acyl-carrier protein] + NADP+ <=> 3-Oxooctanoyl-[acp] + NADPH + H+ (R04536, EC 1.1.1.100). Catalysed by 3-oxoacyl-[acyl-carrier protein] reductase: SAR11G3_00815, SAR11G3_00825, SAR11G3_00933.
11. (3R)-3-Hydroxyoctanoyl-[acyl-carrier protein] <=> trans-Oct-2-enoyl-[acp]. (3R)-3-Hydroxyoctanoyl-[acyl-carrier protein] <=> trans-Oct-2-enoyl-[acp] + H2O (R04537, EC 4.2.1.59). Catalysed by 3-hydroxyacyl-[acyl-carrier protein] dehydratase / trans-2-decenoyl-[acyl-carrier protein] isomerase: SAR11G3_00333; 3-hydroxyacyl-[acyl-carrier-protein] dehydratase: SAR11G3_01042.
12. trans-Oct-2-enoyl-[acp] <=> Octanoyl-[acp]. Octanoyl-[acp] + NAD+ <=> trans-Oct-2-enoyl-[acp] + NADH + H+ (R04958, EC 1.3.1.9). Catalysed by enoyl-[acyl-carrier protein] reductase I: SAR11G3_00335. Alternatively: Octanoyl-[acp] + NADP+ <=> trans-Oct-2-enoyl-[acp] + NADPH + H+ (R04959, EC 1.3.1.10). Catalysed by enoyl-[acyl-carrier protein] reductase I: SAR11G3_00335.
13. Octanoyl-[acp] + Malonyl-[acyl-carrier protein] => 3-Oxodecanoyl-[acp]. Octanoyl-[acp] + Malonyl-[acyl-carrier protein] <=> 3-Oxodecanoyl-[acp] + CO2 + Acyl-carrier protein (R04960, EC 2.3.1.41). Catalysed by 3-oxoacyl-[acyl-carrier-protein] synthase I: SAR11G3_00334.
14. 3-Oxodecanoyl-[acp] <=> (3R)-3-Hydroxydecanoyl-[acyl-carrier protein]. (3R)-3-Hydroxydecanoyl-[acyl-carrier protein] + NADP+ <=> 3-Oxodecanoyl-[acp] + NADPH (R04534, EC 1.1.1.100). Catalysed by 3-oxoacyl-[acyl-carrier protein] reductase: SAR11G3_00815, SAR11G3_00825, SAR11G3_00933.
15. (3R)-3-Hydroxydecanoyl-[acyl-carrier protein] <=> trans-Dec-2-enoyl-[acp]. (3R)-3-Hydroxydecanoyl-[acyl-carrier protein] <=> trans-Dec-2-enoyl-[acp] + H2O (R04535, EC 4.2.1.59). Catalysed by 3-hydroxyacyl-[acyl-carrier protein] dehydratase / trans-2-decenoyl-[acyl-carrier protein] isomerase: SAR11G3_00333; 3-hydroxyacyl-[acyl-carrier-protein] dehydratase: SAR11G3_01042.
16. trans-Dec-2-enoyl-[acp] <=> Decanoyl-[acp]. Decanoyl-[acp] + NAD+ <=> trans-Dec-2-enoyl-[acp] + NADH + H+ (R04961, EC 1.3.1.9). Catalysed by enoyl-[acyl-carrier protein] reductase I: SAR11G3_00335. Alternatively: Decanoyl-[acp] + NADP+ <=> trans-Dec-2-enoyl-[acp] + NADPH + H+ (R04962, EC 1.3.1.10). Catalysed by enoyl-[acyl-carrier protein] reductase I: SAR11G3_00335.
17. Decanoyl-[acp] + Malonyl-[acyl-carrier protein] => 3-Oxododecanoyl-[acp]. Decanoyl-[acp] + Malonyl-[acyl-carrier protein] <=> 3-Oxododecanoyl-[acp] + CO2 + Acyl-carrier protein (R04963, EC 2.3.1.41). Catalysed by 3-oxoacyl-[acyl-carrier-protein] synthase I: SAR11G3_00334.
18. 3-Oxododecanoyl-[acp] <=> (3R)-3-Hydroxydodecanoyl-[acyl-carrier protein]. (3R)-3-Hydroxydodecanoyl-[acyl-carrier protein] + NADP+ <=> 3-Oxododecanoyl-[acp] + NADPH + H+ (R04964, EC 1.1.1.100). Catalysed by 3-oxoacyl-[acyl-carrier protein] reductase: SAR11G3_00815, SAR11G3_00825, SAR11G3_00933.
19. (3R)-3-Hydroxydodecanoyl-[acyl-carrier protein] <=> trans-Dodec-2-enoyl-[acp]. (3R)-3-Hydroxydodecanoyl-[acyl-carrier protein] <=> trans-Dodec-2-enoyl-[acp] + H2O (R04965, EC 4.2.1.59). Catalysed by 3-hydroxyacyl-[acyl-carrier protein] dehydratase / trans-2-decenoyl-[acyl-carrier protein] isomerase: SAR11G3_00333; 3-hydroxyacyl-[acyl-carrier-protein] dehydratase: SAR11G3_01042.
20. trans-Dodec-2-enoyl-[acp] <=> Dodecanoyl-[acyl-carrier protein]. Dodecanoyl-[acyl-carrier protein] + NAD+ <=> trans-Dodec-2-enoyl-[acp] + NADH + H+ (R04724, EC 1.3.1.9). Catalysed by enoyl-[acyl-carrier protein] reductase I: SAR11G3_00335. Alternatively: Dodecanoyl-[acyl-carrier protein] + NADP+ <=> trans-Dodec-2-enoyl-[acp] + NADPH + H+ (R04725, EC 1.3.1.10). Catalysed by enoyl-[acyl-carrier protein] reductase I: SAR11G3_00335.
21. Dodecanoyl-[acyl-carrier protein] + Malonyl-[acyl-carrier protein] => 3-Oxotetradecanoyl-[acp]. Dodecanoyl-[acyl-carrier protein] + Malonyl-[acyl-carrier protein] <=> 3-Oxotetradecanoyl-[acp] + CO2 + Acyl-carrier protein (R04726, EC 2.3.1.41). Catalysed by 3-oxoacyl-[acyl-carrier-protein] synthase I: SAR11G3_00334.
22. 3-Oxotetradecanoyl-[acp] <=> (3R)-3-Hydroxytetradecanoyl-[acyl-carrier protein]. (3R)-3-Hydroxytetradecanoyl-[acyl-carrier protein] + NADP+ <=> 3-Oxotetradecanoyl-[acp] + NADPH + H+ (R04566, EC 1.1.1.100). Catalysed by 3-oxoacyl-[acyl-carrier protein] reductase: SAR11G3_00815, SAR11G3_00825, SAR11G3_00933.
23. (3R)-3-Hydroxytetradecanoyl-[acyl-carrier protein] <=> trans-Tetradec-2-enoyl-[acp]. (3R)-3-Hydroxytetradecanoyl-[acyl-carrier protein] <=> trans-Tetradec-2-enoyl-[acp] + H2O (R04568, EC 4.2.1.59). Catalysed by 3-hydroxyacyl-[acyl-carrier protein] dehydratase / trans-2-decenoyl-[acyl-carrier protein] isomerase: SAR11G3_00333; 3-hydroxyacyl-[acyl-carrier-protein] dehydratase: SAR11G3_01042.
24. trans-Tetradec-2-enoyl-[acp] <=> Tetradecanoyl-[acp]. Tetradecanoyl-[acp] + NAD+ <=> trans-Tetradec-2-enoyl-[acp] + NADH + H+ (R04966, EC 1.3.1.9). Catalysed by enoyl-[acyl-carrier protein] reductase I: SAR11G3_00335. Alternatively: Tetradecanoyl-[acp] + NADP+ <=> trans-Tetradec-2-enoyl-[acp] + NADPH + H+ (R04967, EC 1.3.1.10). Catalysed by enoyl-[acyl-carrier protein] reductase I: SAR11G3_00335.
25. Tetradecanoyl-[acp] + Malonyl-[acyl-carrier protein] => 3-Oxohexadecanoyl-[acp]. Tetradecanoyl-[acp] + Malonyl-[acyl-carrier protein] <=> 3-Oxohexadecanoyl-[acp] + CO2 + Acyl-carrier protein (R04968, EC 2.3.1.41). Catalysed by 3-oxoacyl-[acyl-carrier-protein] synthase I: SAR11G3_00334.
26. 3-Oxohexadecanoyl-[acp] <=> (3R)-3-Hydroxypalmitoyl-[acyl-carrier protein]. (3R)-3-Hydroxypalmitoyl-[acyl-carrier protein] + NADP+ <=> 3-Oxohexadecanoyl-[acp] + NADPH + H+ (R04543, EC 1.1.1.100). Catalysed by 3-oxoacyl-[acyl-carrier protein] reductase: SAR11G3_00815, SAR11G3_00825, SAR11G3_00933.
27. (3R)-3-Hydroxypalmitoyl-[acyl-carrier protein] <=> trans-Hexadec-2-enoyl-[acp]. (3R)-3-Hydroxypalmitoyl-[acyl-carrier protein] <=> trans-Hexadec-2-enoyl-[acp] + H2O (R04544, EC 4.2.1.59). Catalysed by 3-hydroxyacyl-[acyl-carrier protein] dehydratase / trans-2-decenoyl-[acyl-carrier protein] isomerase: SAR11G3_00333; 3-hydroxyacyl-[acyl-carrier-protein] dehydratase: SAR11G3_01042.
28. trans-Hexadec-2-enoyl-[acp] <=> Hexadecanoyl-[acp]. Hexadecanoyl-[acp] + NAD+ <=> trans-Hexadec-2-enoyl-[acp] + NADH + H+ (R04969, EC 1.3.1.9). Catalysed by enoyl-[acyl-carrier protein] reductase I: SAR11G3_00335. Alternatively: Hexadecanoyl-[acp] + NADP+ <=> trans-Hexadec-2-enoyl-[acp] + NADPH + H+ (R04970, EC 1.3.1.10). Catalysed by enoyl-[acyl-carrier protein] reductase I: SAR11G3_00335.

Fatty acid biosynthesis, initiation (module M00082, partly present)
1. Acetyl-CoA <=> Malonyl-CoA. ATP + Acetyl-CoA + HCO3- <=> ADP + Orthophosphate + Malonyl-CoA (R00742, EC 6.4.1.2). Catalysed by acetyl-CoA carboxylase, biotin carboxylase subunit: SAR11G3_00954; acetyl-CoA carboxylase carboxyl transferase subunit alpha: SAR11G3_00151; acetyl-CoA carboxylase carboxyl transferase subunit beta: SAR11G3_00585; acetyl-CoA carboxylase biotin carboxyl carrier protein: SAR11G3_00955.
2. Malonyl-CoA => Malonyl-[acyl-carrier protein]. Malonyl-CoA + Acyl-carrier protein <=> CoA + Malonyl-[acyl-carrier protein] (R01626, EC 2.3.1.39). Catalysed by [acyl-carrier-protein] S-malonyltransferase: SAR11G3_00932.
3. From the substrate of step 1: Acetyl-CoA => Acetyl-[acyl-carrier protein]. Reaction R01624. No gene is listed for this step.
4. Acetyl-[acyl-carrier protein] + Malonyl-[acyl-carrier protein] => Acetoacetyl-[acp]. Reaction R04355 (SAR11G3_00334), as in step 1 of module M00083.

Further reactions
Hexadecanoic acid => Palmitoyl-CoA. ATP + Hexadecanoic acid + CoA <=> AMP + Palmitoyl-CoA + Diphosphate (R01280, EC 6.2.1.3). Catalysed by long-chain-fatty-acid---CoA ligase: SAR11G3_00519.
Acyl-[acyl-carrier protein] + Malonyl-[acyl-carrier protein] => 3-Oxoacyl-[acyl-carrier protein]. Acyl-[acyl-carrier protein] + Malonyl-[acyl-carrier protein] <=> 3-Oxoacyl-[acyl-carrier protein] + CO2 + Acyl-carrier protein (R02768, EC 2.3.1.41). Catalysed by 3-oxoacyl-[acyl-carrier-protein] synthase I: SAR11G3_00334.
3-Oxoacyl-[acyl-carrier protein] <=> (3R)-3-Hydroxyacyl-[acyl-carrier protein]. (3R)-3-Hydroxyacyl-[acyl-carrier protein] + NADP+ <=> 3-Oxoacyl-[acyl-carrier protein] + NADPH + H+ (R02767, EC 1.1.1.100). Catalysed by 3-oxoacyl-[acyl-carrier protein] reductase: SAR11G3_00815, SAR11G3_00825, SAR11G3_00933.
(3R)-3-Hydroxyacyl-[acyl-carrier protein] <=> trans-2,3-Dehydroacyl-[acyl-carrier protein]. (3R)-3-Hydroxyacyl-[acyl-carrier protein] <=> trans-2,3-Dehydroacyl-[acyl-carrier protein] + H2O (R10208, EC 4.2.1.59). Catalysed by 3-hydroxyacyl-[acyl-carrier protein] dehydratase / trans-2-decenoyl-[acyl-carrier protein] isomerase: SAR11G3_00333; 3-hydroxyacyl-[acyl-carrier-protein] dehydratase: SAR11G3_01042.
trans-2,3-Dehydroacyl-[acyl-carrier protein] <=> Acyl-[acyl-carrier protein]. Acyl-[acyl-carrier protein] + NAD+ <=> trans-2,3-Dehydroacyl-[acyl-carrier protein] + NADH + H+ (R01403, EC 1.3.1.9). Catalysed by enoyl-[acyl-carrier protein] reductase I: SAR11G3_00335.
trans-2,3-Dehydroacyl-[acyl-carrier protein] <=> Acyl-[acyl-carrier protein]. Acyl-[acyl-carrier protein] + NADP+ <=> trans-2,3-Dehydroacyl-[acyl-carrier protein] + NADPH + H+ (R01404, EC 1.3.1.10). Catalysed by enoyl-[acyl-carrier protein] reductase I: SAR11G3_00335.
Hexadecanoyl-[acp] + Malonyl-[acyl-carrier protein] => 3-Oxostearoyl-[acp]. Hexadecanoyl-[acp] + Malonyl-[acyl-carrier protein] <=> 3-Oxostearoyl-[acp] + Acyl-carrier protein + CO2 (R07762, EC 2.3.1.41). Catalysed by 3-oxoacyl-[acyl-carrier-protein] synthase I: SAR11G3_00334.
3-Oxostearoyl-[acp] <=> (3R)-3-Hydroxyoctadecanoyl-[acyl-carrier protein]. 3-Oxostearoyl-[acp] + NADPH + H+ <=> (3R)-3-Hydroxyoctadecanoyl-[acyl-carrier protein] + NADP+ (R07763, EC 1.1.1.100). Catalysed by 3-oxoacyl-[acyl-carrier protein] reductase: SAR11G3_00815, SAR11G3_00825, SAR11G3_00933.
(3R)-3-Hydroxyoctadecanoyl-[acyl-carrier protein] <=> (2E)-Octadecenoyl-[acp]. (3R)-3-Hydroxyoctadecanoyl-[acyl-carrier protein] <=> (2E)-Octadecenoyl-[acp] + H2O (R07764, EC 2.3.1.-, 4.2.1.-). Catalysed by 3-hydroxyacyl-[acyl-carrier-protein] dehydratase: SAR11G3_01042.
(2E)-Octadecenoyl-[acp] <=> Octadecanoyl-[acyl-carrier protein]. (2E)-Octadecenoyl-[acp] + NADH + H+ <=> Octadecanoyl-[acyl-carrier protein] + NAD+ (R07765, EC 1.3.1.9). Catalysed by enoyl-[acyl-carrier protein] reductase I: SAR11G3_00335.
trans-Dec-2-enoyl-[acp] <=> cis-Dec-3-enoyl-[acp] (R07639, EC 5.3.3.14). Catalysed by 3-hydroxyacyl-[acyl-carrier protein] dehydratase / trans-2-decenoyl-[acyl-carrier protein] isomerase: SAR11G3_00333.
Long-chain fatty acid => Long-chain acyl-CoA. ATP + Long-chain fatty acid + CoA <=> AMP + Diphosphate + Long-chain acyl-CoA (R00390, EC 6.2.1.3). Catalysed by long-chain-fatty-acid---CoA ligase: SAR11G3_00519.

Other genes on the map
SAR11G3_00934: acyl carrier protein [K02078]

Modules complete in this genome
beta-Oxidation, acyl-CoA synthesis (M00086)
Fatty acid biosynthesis, elongation (M00083)
